Arachidonic acid metabolism in Pseudoxanthomonas winnipegensis
Subsystem of 2480810.8 (emmamglass/ProbioticsAndWomensHealth), a genome-scale metabolic model of Pseudoxanthomonas winnipegensis. It holds 8 reactions and 5 genes.
The model file names no subsystems; reactions are grouped by the subsystem or pathway that their identifiers have in BiGG, VMH, KEGG or MetaCyc, so a group may be only a fragment of its pathway.
The model names genes by KEGG entries, such as kbs:EPA93_04525. These are probably homologs, not this organism's own genes.

1. 5,6-EET hydrolase, EC 3.3.2.10
   5,6-DHET => 5,6-EET + H2O  (cytosol)
   Genes: kbs:EPA93_04525

2. 11,12-EET hydrolase, EC 3.3.2.10
   11,12-DHET => 11,12-EET + H2O  (cytosol)
   Genes: kbs:EPA93_04525

3. 8,9-EET hydrolase, EC 3.3.2.10
   8,9-DHET => 8,9-EET + H2O  (cytosol)
   Genes: kbs:EPA93_04525

4. 14,15-EET hydrolase, EC 3.3.2.10
   14,15-DHET => 14,15-EET + H2O  (cytosol)
   Genes: kbs:EPA93_04525

5. Glutathione: 15-HPETE oxidoreductase, EC 1.11.1.9
   15(S)-HPETE + 2 GSH => Oxidized glutathione + 15(S)-HETE + H2O  (cytosol)
   Genes: psd:DSC_07775 or psd:DSC_01130

6. Glutathione: 5-HPETE oxidoreductase, EC 1.11.1.9
   5(S)-HPETE + 2 GSH => 5-HETE + H2O + Oxidized glutathione  (cytosol)
   Genes: psd:DSC_07775 or psd:DSC_01130

7. (5Z,13E)-(15S)-9alpha,11alpha,15-trihydroxyprosta-5,13-, EC 1.1.1.184, 1.1.1.189
   Dinoprostone + NADPH + H+ <=> PGF2a + NADP  (cytosol)
   Genes: hoh:Hoch_4302

8. (7E,9E,11Z,14Z)-(5S,6S)-5,6-Epoxyicosa-7,9,11,14-Tetraenoate Hydrolase, EC 3.3.2.6
   Leukotriene B4 => LTA4 + H2O  (cytosol)
   Genes: smz:SMD_3650